One subsystem of EMBL GEMs Aequorivita vladivostokensis KMM 3516, a genome-scale metabolic model of Aequorivita vladivostokensis KMM 3516: 5 reactions and 7 genes.
The model file names no subsystems; reactions are grouped by the subsystem or pathway that their identifiers have in BiGG, VMH, KEGG or MetaCyc, so a group may be only a fragment of its pathway.

reaction | equation | compartment | EC | gene rule | PMID
Glutaminase | L-Glutamine + H2O => L-Glutamate + Ammonium | periplasm | 6.3.5.5 | WP_045079314.1 | -
Glutamine synthetase | ATP + L-Glutamate + Ammonium => ADP + L-Glutamine + H+ + Phosphate | cytosol | 6.3.1.2 | WP_045080666.1 | -
Glutaminase | L-Glutamine + H2O => L-Glutamate + Ammonium | cytosol | 6.3.5.5 | WP_045079922.1 or WP_045080970.1 | -
Glutamate dehydrogenase  NAD | L-Glutamate + H2O + NAD+ => 2-Oxoglutarate + H+ + NADH + Ammonium | cytosol | 1.4.1.4 | WP_045079119.1 or WP_045080263.1 | -
Glutamate dehydrogenase (NADP) | L-Glutamate + H2O + NADP+ <=> 2-Oxoglutarate + H+ + NADPH + Ammonium | cytosol | 1.4.1.4 | WP_045080263.1 or WP_045081171.1 | -

Genes: WP_045080666.1, WP_045079119.1, WP_045080263.1, WP_045081171.1, WP_045079922.1, WP_045080970.1, WP_045079314.1

Subsystem: Glutamate metabolism